RNA processing > RNA export > TREX-2 ribonucleoparticle (RNP) trafficking complex > scaffold component GANP/SAC3
Solanum lycopersicum, MapMan bin assignment (MapMan store resource 539)

Identifier: 16.3.3.1
Parent bin: RNA processing > RNA export > TREX-2 ribonucleoparticle (RNP) trafficking complex

Genes assigned to this bin (3):
- LOC101253869 (SAC3 family protein B)
- LOC101254205 (SAC3 family protein A)
- LOC101268769 (SAC3 family protein C)
